Vesicle trafficking > Golgi-ER retrograde trafficking > vesicle tethering > COG tethering complex
Magnolia biondii, MapMan bin assignment (PLAZA 5.0)

Identifier: 22.2.3.1
Parent bin: Vesicle trafficking > Golgi-ER retrograde trafficking > vesicle tethering
Child terms with annotated genes: Vesicle trafficking > Golgi-ER retrograde trafficking > vesicle tethering > COG tethering complex > component COG1 (1); Vesicle trafficking > Golgi-ER retrograde trafficking > vesicle tethering > COG tethering complex > component COG3 (1); Vesicle trafficking > Golgi-ER retrograde trafficking > vesicle tethering > COG tethering complex > component COG4 (2); Vesicle trafficking > Golgi-ER retrograde trafficking > vesicle tethering > COG tethering complex > component COG5 (3); Vesicle trafficking > Golgi-ER retrograde trafficking > vesicle tethering > COG tethering complex > component COG6 (1); Vesicle trafficking > Golgi-ER retrograde trafficking > vesicle tethering > COG tethering complex > component COG8 (2)

Vesicle trafficking > Golgi-ER retrograde trafficking > vesicle tethering > COG tethering complex > component COG1 (1):
MBI18_g04901_MAGBIO

Vesicle trafficking > Golgi-ER retrograde trafficking > vesicle tethering > COG tethering complex > component COG3 (1):
MBI13_g01694_MAGBIO

Vesicle trafficking > Golgi-ER retrograde trafficking > vesicle tethering > COG tethering complex > component COG4 (2):
MBI12_g09288_MAGBIO, MBI12_g48127_MAGBIO

Vesicle trafficking > Golgi-ER retrograde trafficking > vesicle tethering > COG tethering complex > component COG5 (3):
MBI10_g36389_MAGBIO, MBI16_g26174_MAGBIO, MBI10_g36386_MAGBIO

Vesicle trafficking > Golgi-ER retrograde trafficking > vesicle tethering > COG tethering complex > component COG6 (1):
MBI04_g37458_MAGBIO

Vesicle trafficking > Golgi-ER retrograde trafficking > vesicle tethering > COG tethering complex > component COG8 (2):
MBI05_g36626_MAGBIO, MBI18_g38862_MAGBIO
